Gut microbiome atlas model msp_0495: Sphingolipid metabolism
Organism: unclassified Prevotellaceae (metagenomic species pangenome msp_0495)
6 reactions.
The model file names no subsystems; reactions are grouped by the subsystem or pathway that their identifiers have in BiGG, VMH, KEGG or MetaCyc, so a group may be only a fragment of its pathway.

- NADPH + H+ + 3-Dehydrosphinganine => NADP + Sphinganine in the cytosol. Sphinganine:NADP+ 3-oxidoreductase (EC 1.1.1.102), no gene assigned.
- H2O + LacCer => beta D-Galactose + Glucocerebroside in the cytosol. beta-D-Galactosyl-1,4-beta-D-glucosylceramide galactohydrolase (EC 3.2.1.23), no gene assigned.
- H2O + Glucocerebroside => D-Glucose + Ceramide in the cytosol. D-Glucosyl-N-acylsphingosine glucohydrolase (EC 3.2.1.45), no gene assigned.
- H2O + GM4 => Neu5Ac + Cerebroside in the cytosol. Acylneuraminyl hydrolase (EC 3.2.1.18), no gene assigned.
- H2O + LacCer => Galactose + Glucocerebroside in the cytosol. beta-D-Galactosyl-1,4-beta-D-glucosylceramide galactohydrolase (EC 3.2.1.23), no gene assigned.
- H2O + Digalactosylceramide => Galactose + Cerebroside in the cytosol. Digalactosylceramide galactohydrolase (EC 3.2.1.22), no gene assigned.